Purine nucleoside salvage in Devosia ginsengisoli

Class: Purine metabolism. Proteins placed by automatic annotation (unreviewed entries).

Other members. Genes: FPZ08_20855 (A0A5B8LXA5)
